Wybutosine-tRNA(Phe) biosynthesis in Cairina moschata

Class: tRNA modification. Proteins placed by automatic annotation (unreviewed entries).

Member: tRNA 4-demethylwyosine synthase (AdoMet-dependent) (EC 4.1.3.44). Genes: ENSCMMG00000004935.1 (A0A8C3BKC2)
  N(1)-methylguanosine(37) in tRNA(Phe) + pyruvate + S-adenosyl-L-methionine = 4-demethylwyosine(37) in tRNA(Phe) + 5'-deoxyadenosine + L-methionine + CO2 + H2O [RHEA:36347]
Member: tRNA(Phe) 7-[(3-amino-3-carboxypropyl)-4-demethylwyosine(37)-N(4)]-methyltransferase (EC 2.1.1.282). Genes: ENSCMMG00000000939.1 (A0A8C3B483)
  4-demethyl-7-[(3S)-3-amino-3-carboxypropyl]wyosine(37) in tRNA(Phe) + S-adenosyl-L-methionine = 7-[(3S)-3-amino-3-carboxypropyl]wyosine(37) in tRNA(Phe) + S-adenosyl-L-homocysteine + H(+) [RHEA:36635]
Member: tRNA(Phe) [7-(3-amino-3-carboxypropyl)wyosine(37)-O]-methyltransferase (EC 2.1.1.290); tRNA(Phe) {7-[3-amino-3-(methoxycarbonyl)propyl]wyosine(37)-N}-methoxycarbonyltransferase (EC 2.3.1.231). Genes: ENSCMMG00000006603.1 (A0A8C3BTC3)
  7-[(3S)-3-amino-3-carboxypropyl]wyosine(37) in tRNA(Phe) + S-adenosyl-L-methionine = 7-[(3S)-(3-amino-3-methoxycarbonyl)propyl]wyosine(37) in tRNA(Phe) + S-adenosyl-L-homocysteine [RHEA:36903]
  7-[(3S)-(3-amino-3-methoxycarbonyl)propyl]wyosine(37) in tRNA(Phe) + S-adenosyl-L-methionine + CO2 = wybutosine(37) in tRNA(Phe) + S-adenosyl-L-homocysteine + 2 H(+) [RHEA:37119]
Member: tRNA(Phe) {7-[3-amino-3-(methoxycarbonyl)propyl]wyosine(37)-N}-methoxycarbonyltransferase (EC 2.3.1.231); tRNA(Phe) [7-(3-amino-3-carboxypropyl)wyosine(37)-O]-methyltransferase (EC 2.1.1.290). Genes: ENSCMMG00000006603.1 (A0A8C3BU89)
  7-[(3S)-(3-amino-3-methoxycarbonyl)propyl]wyosine(37) in tRNA(Phe) + S-adenosyl-L-methionine + CO2 = wybutosine(37) in tRNA(Phe) + S-adenosyl-L-homocysteine + 2 H(+) [RHEA:37119]
  7-[(3S)-3-amino-3-carboxypropyl]wyosine(37) in tRNA(Phe) + S-adenosyl-L-methionine = 7-[(3S)-(3-amino-3-methoxycarbonyl)propyl]wyosine(37) in tRNA(Phe) + S-adenosyl-L-homocysteine [RHEA:36903]
